A KEGG organism pathway
Organism: Ketogulonicigenium vulgare Y25 (Prokaryotes > Bacteria > Alphaproteobacteria > Ketogulonicigenium)
Genes are placed on KEGG's reference pathway by orthology. The organism may not use every step.

Reaction sequence 1 (genes listed for only part of it):
(1) GTP => 2,5-Diamino-6-(5-phospho-D-ribosylamino)pyrimidin-4(3H)-one. GTP + 4 H2O <=> Formate + 2,5-Diamino-6-(5-phospho-D-ribosylamino)pyrimidin-4(3H)-one + 2 Orthophosphate (R00425, EC 3.5.4.25). Catalysed by GTP cyclohydrolase II: EIO_0649; 3,4-dihydroxy 2-butanone 4-phosphate synthase / GTP cyclohydrolase II: EIO_0648.
(2) 2,5-Diamino-6-(5-phospho-D-ribosylamino)pyrimidin-4(3H)-one => 5-Amino-6-(5'-phosphoribosylamino)uracil. 2,5-Diamino-6-(5-phospho-D-ribosylamino)pyrimidin-4(3H)-one + H2O <=> 5-Amino-6-(5'-phosphoribosylamino)uracil + Ammonia (R03459, EC 3.5.4.26). Catalysed by diaminohydroxyphosphoribosylaminopyrimidine deaminase / 5-amino-6-(5-phosphoribosylamino)uracil reductase: EIO_0647.
(3) 5-Amino-6-(5'-phosphoribosylamino)uracil => 5-Amino-6-(5'-phospho-D-ribitylamino)uracil. 5-Amino-6-(5'-phospho-D-ribitylamino)uracil + NADP+ <=> 5-Amino-6-(5'-phosphoribosylamino)uracil + NADPH + H+ (R03458, EC 1.1.1.193). Catalysed by diaminohydroxyphosphoribosylaminopyrimidine deaminase / 5-amino-6-(5-phosphoribosylamino)uracil reductase: EIO_0647.
(4) 5-Amino-6-(5'-phospho-D-ribitylamino)uracil => 5-Amino-6-(1-D-ribitylamino)uracil. Reaction R07280. No gene is listed for this step.
(5) New starting compound: D-Ribulose 5-phosphate => L-3,4-Dihydroxybutan-2-one 4-phosphate. D-Ribulose 5-phosphate <=> L-3,4-Dihydroxybutan-2-one 4-phosphate + Formate (R07281, EC 4.1.99.12). Catalysed by 3,4-dihydroxy 2-butanone 4-phosphate synthase / GTP cyclohydrolase II: EIO_0648.
(6) 5-Amino-6-(1-D-ribitylamino)uracil + L-3,4-Dihydroxybutan-2-one 4-phosphate => 6,7-Dimethyl-8-(D-ribityl)lumazine. 5-Amino-6-(1-D-ribitylamino)uracil + L-3,4-Dihydroxybutan-2-one 4-phosphate <=> 6,7-Dimethyl-8-(D-ribityl)lumazine + 2 H2O + Orthophosphate (R04457, EC 2.5.1.78). Catalysed by 6,7-dimethyl-8-ribityllumazine synthase: EIO_0650.
(7) 6,7-Dimethyl-8-(D-ribityl)lumazine => Riboflavin. 2 6,7-Dimethyl-8-(D-ribityl)lumazine <=> Riboflavin + 5-Amino-6-(1-D-ribitylamino)uracil (R00066, EC 2.5.1.9). Catalysed by riboflavin synthase: ribE-2 (EIO_1675).
(8) Riboflavin => FMN. ATP + Riboflavin <=> ADP + FMN (R00549, EC 2.7.1.26). Catalysed by riboflavin kinase / FMN adenylyltransferase: ribF (EIO_0937).
(9) FMN => FAD. ATP + FMN <=> Diphosphate + FAD (R00161, EC 2.7.7.2). Catalysed by riboflavin kinase / FMN adenylyltransferase: ribF.

Further reactions:
Dimethylallyl diphosphate => Dimethylallyl phosphate. Dimethylallyl diphosphate + H2O <=> Dimethylallyl phosphate + Orthophosphate (R12896, EC 3.6.1.-). Catalysed by ADP-ribose diphosphatase: trgB (EIO_1640).

Compounds on the reference map, across all species:
FAD; GTP; FMN; D-Ribulose 5-phosphate; Dimethylallyl diphosphate; Riboflavin; Ribitol; Reduced riboflavin; 5-Amino-6-(5'-phosphoribosylamino)uracil; 2,5-Diamino-6-(5-phospho-D-ribosylamino)pyrimidin-4(3H)-one; FADH2; Prenol; Lumichrome; Reduced FMN; Dimethylbenzimidazole; 6,7-Dimethyl-8-(D-ribityl)lumazine; 5-Amino-6-(5'-phospho-D-ribitylamino)uracil; 5-Amino-6-(1-D-ribitylamino)uracil; 7-Hydroxy-6-methyl-8-ribityllumazine; L-3,4-Dihydroxybutan-2-one 4-phosphate; 2-Amino-5-formylamino-6-(5-phospho-D-ribosylamino)pyrimidin-4(3H)-one; 2,5-Diamino-6-(5-phospho-D-ribitylamino)pyrimidin-4(3H)-one; Dimethylallyl phosphate; Prenylated FMNH2

The pathway described above: Riboflavin metabolism - Ketogulonicigenium vulgare Y25
KEGG pathway kvu00740
Class: Metabolism > Metabolism of cofactors and vitamins

Related pathways:
Pentose phosphate pathway; Pentose and glucuronate interconversions; Purine metabolism; Porphyrin metabolism; Terpenoid backbone biosynthesis
